Photosynthesis > carbon dioxide-bicarbonate interconversion > beta-type carbonic anhydrase
Lotus japonicus, MapMan bin assignment (MapMan store resource 543)

Identifier: 1.5.2
Parent bin: Photosynthesis > carbon dioxide-bicarbonate interconversion

Genes assigned to this bin (7):
- lotjagi2g1v0320400
- lotjagi1g1v0137800
- lotjagi1g1v0180800
- lotjagi2g1v0245900
- lotjagi6g1v0349700
- lotjagi2g1v0256200
- lotjagi5g1v0092700_lc
